Clusters of the STRING functional association network
Organism: Citrus sinensis

Mixed, incl. Protein BIG GRAIN 1-like, and Single-stranded DNA-binding protein: A0A067DDI2, A0A067DP51, A0A067EAW1, A0A067FFG2, A0A067FG09, A0A067H9P7
Mixed, incl. Rejection of pollen from other species, and FCERI mediated MAPK activation: A0A067DCR5, A0A067DTR7, A0A067EWY6, A0A067FTI5, A0A067G514
Mixed, incl. Senescence regulator, and Protein ENHANCED DISEASE RESISTANCE 2, C-terminal: A0A067D5Y2, A0A067DJK5, A0A067DWE6, A0A067ED89, A0A067F991, A0A067F9A8, A0A067FAW3, A0A067FBT6, A0A067G070, A0A067GB62, A0A067GCD1, A0A067GSE9, A0A067GTT0
Mixed, incl. AT4G37440-like, and UBA-like domain DUF1421: A0A067ED89, A0A067F9A8, A0A067G070, A0A067GCD1, A0A067GSE9
Mixed, incl. Reticulon-like protein B17/18/21, and Factors involved in megakaryocyte development and platelet production: A0A067DJK5, A0A067DWE6, A0A067F991, A0A067FAW3, A0A067FBT6
Toll/interleukin-1 receptor homology (TIR) domain superfamily, and Leucine Rich Repeat: A0A067D0D8, A0A067D0F3, A0A067D0Y4, A0A067D347, A0A067D3Q3, A0A067D412, A0A067D446, A0A067D519, A0A067D5Q8, A0A067D6N2, A0A067D734, A0A067D749, A0A067D7N1, A0A067D7X5, A0A067D8C6, A0A067D918, A0A067D987, A0A067D9Y2, A0A067DAF1, A0A067DB49, A0A067DC15, A0A067DC40, A0A067DC72, A0A067DC87, A0A067DCB0, A0A067DCK1, A0A067DCR0, A0A067DDE3, A0A067DDT2, A0A067DDW8, A0A067DEI9, A0A067DFV0, A0A067DHS0, A0A067DIK4, A0A067DJB9, A0A067DJC2, A0A067DJZ6, A0A067DKJ4, A0A067DLX6, A0A067DMD2, A0A067DMD8, A0A067DNE3, A0A067DNQ0, A0A067DRW3, A0A067DS30, A0A067DSW1, A0A067DT38, A0A067DWF3, A0A067E3U9, A0A067E7U3, A0A067EAJ4, A0A067ED01, A0A067EEG4, A0A067EFA3, A0A067ETK2, A0A067EU77, A0A067EWN6, A0A067FZQ6, A0A067HD37
Mixed, incl. Toll/interleukin-1 receptor homology (TIR) domain, and Leucine Rich Repeat: A0A067D0F3, A0A067D0Y4, A0A067D347, A0A067D3Q3, A0A067D412, A0A067D446, A0A067D6N2, A0A067D734, A0A067D749, A0A067D7N1, A0A067D8C6, A0A067D918, A0A067D987, A0A067DAF1, A0A067DB49, A0A067DC15, A0A067DC40, A0A067DC72, A0A067DC87, A0A067DCB0, A0A067DCK1, A0A067DCR0, A0A067DDT2, A0A067DEI9, A0A067DFV0, A0A067DHS0, A0A067DJB9, A0A067DJC2, A0A067DJZ6, A0A067DKJ4, A0A067DLX6, A0A067DMD8, A0A067DNE3, A0A067DNQ0, A0A067DRW3, A0A067DS30, A0A067DSW1, A0A067DT38, A0A067DWF3, A0A067E3U9, A0A067EAJ4, A0A067EEG4, A0A067EFA3, A0A067ETK2, A0A067EU77, A0A067EWN6, A0A067HD37
Mixed, incl. Toll/interleukin-1 receptor homology (TIR) domain, and Leucine Rich Repeat: A0A067D0F3, A0A067D0Y4, A0A067D347, A0A067D3Q3, A0A067D412, A0A067D446, A0A067D6N2, A0A067D734, A0A067D749, A0A067D7N1, A0A067D8C6, A0A067D987, A0A067DB49, A0A067DC15, A0A067DC40, A0A067DC72, A0A067DC87, A0A067DCB0, A0A067DCK1, A0A067DCR0, A0A067DDT2, A0A067DEI9, A0A067DFV0, A0A067DHS0, A0A067DJB9, A0A067DJC2, A0A067DJZ6, A0A067DKJ4, A0A067DLX6, A0A067DMD8, A0A067DNE3, A0A067DNQ0, A0A067DRW3, A0A067DS30, A0A067DT38, A0A067E3U9, A0A067EEG4, A0A067EFA3, A0A067ETK2, A0A067EU77, A0A067EWN6, A0A067HD37
Mixed, incl. Toll/interleukin-1 receptor homology (TIR) domain, and Leucine Rich Repeat: A0A067D0F3, A0A067D0Y4, A0A067D347, A0A067D3Q3, A0A067D446, A0A067D6N2, A0A067D734, A0A067D749, A0A067D7N1, A0A067D8C6, A0A067D987, A0A067DB49, A0A067DC15, A0A067DC72, A0A067DC87, A0A067DCB0, A0A067DCK1, A0A067DCR0, A0A067DDT2, A0A067DEI9, A0A067DFV0, A0A067DHS0, A0A067DJB9, A0A067DJC2, A0A067DKJ4, A0A067DLX6, A0A067DMD8, A0A067DNE3, A0A067DNQ0, A0A067DRW3, A0A067DS30, A0A067DT38, A0A067EEG4, A0A067ETK2, A0A067EU77, A0A067EWN6, A0A067HD37
Mixed, incl. Toll - interleukin 1 - resistance, and TIR domain: A0A067D0F3, A0A067D0Y4, A0A067D347, A0A067D3Q3, A0A067D446, A0A067D6N2, A0A067D734, A0A067D749, A0A067D7N1, A0A067D8C6, A0A067DB49, A0A067DC15, A0A067DC72, A0A067DC87, A0A067DDT2, A0A067DEI9, A0A067DFV0, A0A067DHS0, A0A067DJB9, A0A067DJC2, A0A067DKJ4, A0A067DMD8, A0A067DNE3, A0A067DNQ0, A0A067DS30, A0A067DT38, A0A067EEG4, A0A067EU77, A0A067EWN6, A0A067HD37
Mixed, incl. Toll - interleukin 1 - resistance, and Negative regulation of seed germination: A0A067D0Y4, A0A067D3Q3, A0A067D6N2, A0A067DC15, A0A067DC72, A0A067DDT2, A0A067DEI9, A0A067DFV0, A0A067DHS0, A0A067DJB9, A0A067DMD8, A0A067DNE3, A0A067DT38, A0A067EEG4, A0A067EWN6, A0A067HD37
Mixed, incl. Positive regulation of DNA demethylation, and Toll - interleukin 1 - resistance: A0A067DC72, A0A067DDT2, A0A067DEI9, A0A067DFV0, A0A067DHS0, A0A067EEG4, A0A067EWN6
Mixed, incl. Negative regulation of seed germination, and Toll - interleukin 1 - resistance: A0A067D0Y4, A0A067DC15, A0A067DJB9, A0A067DMD8, A0A067DNE3, A0A067DT38, A0A067HD37
Mixed, incl. TIR domain, and Toll - interleukin 1 - resistance: A0A067D0F3, A0A067D347, A0A067D446, A0A067D734, A0A067D749, A0A067D7N1, A0A067DB49, A0A067DJC2, A0A067DKJ4, A0A067DNQ0, A0A067DS30
Mixed, incl. TIR domain, and Leucine Rich Repeat: A0A067D0F3, A0A067D749, A0A067D7N1, A0A067DB49, A0A067DKJ4
Toll - interleukin 1 - resistance, and Leucine Rich Repeat: A0A067D0D8, A0A067D7X5, A0A067DDW8, A0A067DIK4, A0A067ED01, A0A067FZQ6
Mixed, incl. Protein WVD2-like 5/6, and Casparian strip membrane protein/CASP-like protein: A0A067DC94, A0A067DH83, A0A067DPS2, A0A067DW46, A0A067E3W4, A0A067E4D0, A0A067F6K5, A0A067G019, A0A067GAS0, A0A067H1T4
Mixed, incl. Protein WVD2-like 5/6, and Casparian strip membrane protein/CASP-like protein: A0A067DPS2, A0A067E3W4, A0A067F6K5, A0A067G019, A0A067GAS0
Mixed, incl. Rescue of stalled ribosome, and Sec63 Brl domain: A0A067E2I7, A0A067EHJ0, A0A067EHS4, A0A067ESS7, A0A067ETU9, A0A067EUQ0, A0A067G0Z3, A0A067GBW6, A0A067GPE9, A0A067H711, A0A067H7C4
TIR domain, and Toll/interleukin-1 receptor homology (TIR) domain: A0A067DB57, A0A067DD84, A0A067DHQ6, A0A067DLK3, A0A067DS71
Mixed, incl. Activating signal cointegrator 1-like, and Ribosome-associated ubiquitin-dependent protein catabolic process: A0A067EHJ0, A0A067ESS7, A0A067ETU9, A0A067GBW6, A0A067GPE9
Toll - interleukin 1 - resistance: A0A067D174, A0A067DB48, A0A067DCV5, A0A067DDC0, A0A067DLT7, A0A067DSD6, A0A067DSW8, A0A067DZ47, A0A067E8V2, A0A067EDU0
Powdery mildew resistance protein, RPW8 domain, and Toll - interleukin 1 - resistance: A0A067DCV5, A0A067DDC0, A0A067DSD6, A0A067DZ47, A0A067E8V2
Spindle pole, and Toll - interleukin 1 - resistance: A0A067D174, A0A067DB48, A0A067DLT7, A0A067DSW8, A0A067EDU0
Mixed, incl. D-mannose binding lectin, and E+ motif: A0A067DBG8, A0A067DDX8, A0A067DGQ1, A0A067DNX9, A0A067FK38
Mostly uncharacterized, incl. Collagen formation, and Protein effector of transcription: A0A067CZD4, A0A067D2M6, A0A067D3E7, A0A067D504, A0A067D7H6, A0A067DBK3, A0A067DC42, A0A067DD64, A0A067DFR2, A0A067DFT8, A0A067DHB5, A0A067DKA5, A0A067DMJ4, A0A067DN27, A0A067DND7, A0A067DQC3, A0A067DW51, A0A067DWV8, A0A067DXU8, A0A067E2P3, A0A067E5R7, A0A067EBP4, A0A067EJ97, A0A067EKB6, A0A067EMP0, A0A067EN80, A0A067END7, A0A067ENH6, A0A067EP00, A0A067EQU5, A0A067ESY0, A0A067EVU1, A0A067EVV1, A0A067EW06, A0A067EYB3, A0A067EZI5, A0A067F2W5, A0A067F300, A0A067FGC3, A0A067FIE3, A0A067FQF3, A0A067FTB2, A0A067FTR8, A0A067FY28, A0A067G3F6, A0A067G3K3, A0A067G7B2, A0A067G7W5, A0A067GBT3, A0A067GLB3, A0A067GXK4, A0A067GZ50, A0A067GZX1, A0A067H5Z5
Mostly uncharacterized, incl. Protein effector of transcription, and WNT ligand biogenesis and trafficking: A0A067CZD4, A0A067D504, A0A067DFR2, A0A067DKA5, A0A067DMJ4, A0A067DN27, A0A067DQC3, A0A067DW51, A0A067DWV8, A0A067E2P3, A0A067E5R7, A0A067EBP4, A0A067EJ97, A0A067EKB6, A0A067EMP0, A0A067EN80, A0A067END7, A0A067ENH6, A0A067EP00, A0A067EQU5, A0A067ESY0, A0A067EVU1, A0A067EVV1, A0A067EW06, A0A067EZI5, A0A067F2W5, A0A067FGC3, A0A067FIE3, A0A067FQF3, A0A067FTB2, A0A067FTR8, A0A067FY28, A0A067G7W5, A0A067GBT3, A0A067GLB3, A0A067GXK4, A0A067GZX1
Mostly uncharacterized, incl. Protein effector of transcription, and WNT ligand biogenesis and trafficking: A0A067CZD4, A0A067D504, A0A067DFR2, A0A067DKA5, A0A067DMJ4, A0A067DN27, A0A067DQC3, A0A067DW51, A0A067DWV8, A0A067E2P3, A0A067E5R7, A0A067EBP4, A0A067EJ97, A0A067EKB6, A0A067EN80, A0A067END7, A0A067EP00, A0A067EQU5, A0A067ESY0, A0A067EVU1, A0A067EVV1, A0A067EW06, A0A067EZI5, A0A067F2W5, A0A067FGC3, A0A067FQF3, A0A067FTB2, A0A067FTR8, A0A067GBT3, A0A067GLB3, A0A067GXK4, A0A067GZX1
Mostly uncharacterized, incl. Protein effector of transcription, and WNT ligand biogenesis and trafficking: A0A067CZD4, A0A067D504, A0A067DMJ4, A0A067DN27, A0A067DW51, A0A067DWV8, A0A067E2P3, A0A067E5R7, A0A067EBP4, A0A067EJ97, A0A067EKB6, A0A067EN80, A0A067END7, A0A067EP00, A0A067EVU1, A0A067EVV1, A0A067EW06, A0A067EZI5, A0A067F2W5, A0A067FGC3, A0A067FQF3, A0A067FTB2, A0A067FTR8, A0A067GBT3, A0A067GLB3, A0A067GXK4, A0A067GZX1
Mostly uncharacterized, incl. Protein effector of transcription, and RNA 5-cap (guanine-N7)-methylation: A0A067D504, A0A067DMJ4, A0A067DN27, A0A067DW51, A0A067E2P3, A0A067EBP4, A0A067EJ97, A0A067EKB6, A0A067EN80, A0A067END7, A0A067EP00, A0A067EVU1, A0A067EVV1, A0A067EW06, A0A067EZI5, A0A067F2W5, A0A067FGC3, A0A067FQF3, A0A067FTR8, A0A067GBT3, A0A067GLB3, A0A067GXK4
Mixed, incl. Protein effector of transcription, and Plant protein of unknown function (DUF936): A0A067D504, A0A067DN27, A0A067EBP4, A0A067EJ97, A0A067END7, A0A067EP00, A0A067EVV1, A0A067EZI5, A0A067F2W5, A0A067FQF3, A0A067FTR8, A0A067GLB3
Mixed, incl. Protein effector of transcription, and Plant protein of unknown function (DUF936): A0A067END7, A0A067EP00, A0A067EVV1, A0A067F2W5, A0A067GLB3
Mixed, incl. Protein effector of transcription, and WNT ligand biogenesis and trafficking: A0A067DW51, A0A067E2P3, A0A067EKB6, A0A067EN80, A0A067EW06
Mixed, incl. Lipid droplet-associated hydrolase, and RNA-binding S4 domain superfamily: A0A067CZD4, A0A067DWV8, A0A067E5R7, A0A067FTB2, A0A067GZX1
Mixed, incl. Protein BRANCHLESS TRICHOME-like, and Methyltransferase, alpha-helical capping domain: A0A067DFR2, A0A067DKA5, A0A067DQC3, A0A067EQU5, A0A067ESY0
Mixed, incl. Collagen formation, and Folic acid binding: A0A067D2M6, A0A067D3E7, A0A067D7H6, A0A067DBK3, A0A067DC42, A0A067DHB5, A0A067DND7, A0A067EYB3, A0A067F300, A0A067G3K3, A0A067G7B2, A0A067GZ50, A0A067H5Z5
Mixed, incl. Collagen formation, and Protein disulfide isomerase activity: A0A067D2M6, A0A067D3E7, A0A067D7H6, A0A067DBK3, A0A067DC42, A0A067DHB5, A0A067GZ50
Mostly uncharacterized, incl. Heavy metal-associated isoprenylated plant protein 47, and Heavy metal-associated isoprenylated plant protein 16/46: A0A067D1H4, A0A067DD41, A0A067DDL6, A0A067DHS1, A0A067DJL8, A0A067DNR7, A0A067ECK8, A0A067EKW8, A0A067EYN2, A0A067F4E5, A0A067F6I7, A0A067GJK7
Mixed, incl. Heavy metal-associated isoprenylated plant protein 47, and Heavy metal-associated isoprenylated plant protein 16/46: A0A067D1H4, A0A067DJL8, A0A067DNR7, A0A067ECK8, A0A067EKW8, A0A067EYN2, A0A067F4E5
Mixed, incl. Fucosylation, and Wound-induced protein: A0A067DEQ3, A0A067DR03, A0A067DTX5, A0A067GF32, A0A067GK87
